Glycosylphosphatidylinositol-anchor biosynthesis in Diaporthe helianthi

Class: Glycolipid biosynthesis. Proteins placed by automatic annotation (unreviewed entries).

Other members. Genes: DHEL01_v212316 (A0A2P5HGB2), DHEL01_v211530 (A0A2P5HIK6), DHEL01_v210529 (A0A2P5HLC9), DHEL01_v209375 (A0A2P5HPQ2), DHEL01_v207673 (A0A2P5HUK1), DHEL01_v207614 (A0A2P5HUR3), DHEL01_v207622 (A0A2P5HUR6), DHEL01_v207464 (A0A2P5HV96), DHEL01_v207399 (A0A2P5HVC0), DHEL01_v204645 (A0A2P5I398), DHEL01_v203684 (A0A2P5I630), DHEL01_v202823 (A0A2P5I8E3), DHEL01_v202713 (A0A2P5I8P6), DHEL01_v201859 (A0A2P5IB44), DHEL01_v201823 (A0A2P5IBB1), DHEL01_v201548 (A0A2P5IC42)
